Ribosome - Candidatus Nitrosocosmicus oleophilus
KEGG pathway taa03010
Organism: Candidatus Nitrosocosmicus oleophilus (Prokaryotes > Archaea > Nitrososphaerota > Nitrosocosmicus)
Genes are placed on KEGG's reference pathway by orthology. The organism may not use every step.
Class: Genetic Information Processing > Translation

## Genes
  NMY3_00918: 16S ribosomal RNA [K01977]
  NMY3_02269: 16S ribosomal RNA [K01977]
  NMY3_02462: 16S ribosomal RNA [K01977]
  NMY3_00919: 23S ribosomal RNA [K01980]
  NMY3_02270: 23S ribosomal RNA [K01980]
  NMY3_02461: 23S ribosomal RNA [K01980]
  NMY3_01967: 5S ribosomal RNA [K01985]
  NMY3_01916: 30S ribosomal protein S3Ae [K02984]
  NMY3_02305: 30S ribosomal protein S4e [K02987]
  NMY3_00404: 30S ribosomal protein S6e [K02991]
  NMY3_02502: 30S ribosomal protein S8e [K02995]
  NMY3_03328: 30S ribosomal protein S17e [K02962]
  NMY3_03734: 30S ribosomal protein S19e [K02966]
  NMY3_02328: 30S ribosomal protein S25e [K02975]
  NMY3_02474: 30S ribosomal protein S26e [K02976]
  NMY3_03729: 30S ribosomal protein S27e [K02978]
  NMY3_02344: 30S ribosomal protein S27ae [K02977]
  NMY3_00936: 30S ribosomal protein S28e [K02979]
  NMY3_01463: 30S ribosomal protein S30e [K02983]
  NMY3_02129: 30S ribosomal protein S2 [K02967]
  rpsC (NMY3_02299): 30S ribosomal protein S3 [K02982]
  NMY3_03263: 30S ribosomal protein S4P [K02986]
  rpsE (NMY3_01949): 30S ribosomal protein S5 [K02988]
  rpsG (NMY3_01933): 30S ribosomal protein S7 [K02992]
  rpsH (NMY3_02307): 30S ribosomal protein S8 [K02994]
  rpsI (NMY3_00736): 30S ribosomal protein S9 [K02996]
  rpsJ (NMY3_02942): 30S ribosomal protein S10 [K02946]
  rpsK (NMY3_00474): 30S ribosomal protein S11 [K02948]
  rpsL (NMY3_01932): 30S ribosomal protein S12 [K02950]
  rpsM (NMY3_03264): 30S ribosomal protein S13 [K02952]
  NMY3_03547: 30S ribosomal protein S15P [K02956]
  NMY3_02302: 30S ribosomal protein S17P [K02961]
  rpsS (NMY3_02297): 30S ribosomal protein S19 [K02965]
  NMY3_02295: 50S ribosomal protein L4P [K02930]
  rplGB (NMY3_00935): Ribosome-associated protein L7Ae-like protein [K02936]
  NMY3_02992: 50S ribosomal protein L10e [K02866]
  NMY3_01462: 50S ribosomal protein L15e [K02877]
  NMY3_00738: 50S ribosomal protein L18e [K02883]
  NMY3_03302: 50S ribosomal protein L19e [K02885]
  NMY3_01280: 50S ribosomal protein L21e [K02889]
  NMY3_02264: 50S ribosomal protein L31e [K02910]
  NMY3_03303: 50S ribosomal protein L32e [K02912]
  NMY3_00744: 50S ribosomal protein L37Ae [K02921]
  NMY3_02214: 50S ribosomal protein L40e [K02927]
  NMY3_03730: 50S ribosomal protein L44e [K02929]
  rplA (NMY3_02403): 50S ribosomal protein L1 [K02863]
  rplB (NMY3_00782): 50S ribosomal protein L2 [K02886]
  rplC (NMY3_02294): 50S ribosomal protein L3 [K02906]
  rplE (NMY3_02306): 50S ribosomal protein L5 [K02931]
  rplF (NMY3_02308): 50S ribosomal protein L6 [K02933]
  NMY3_02402: acidic ribosomal protein P0 [K02864]
  rplK (NMY3_03298): 50S ribosomal protein L11 [K02867]
  NMY3_02401: 50S ribosomal protein L12P [K02869]
  rplM (NMY3_00737): 50S ribosomal protein L13 [K02871]
  rplN (NMY3_02303): 50S ribosomal protein L14 [K02874]
  NMY3_01951: 50S ribosomal protein L15P [K02876]
  NMY3_01948: 50S ribosomal protein L18P [K02881]
  rplV (NMY3_02298): 50S ribosomal protein L22 [K02890]
  NMY3_02296: 50S ribosomal protein L23 [K02892]
  NMY3_02304: 50S ribosomal protein L24P [K02895]
  NMY3_02300: 50S ribosomal protein L29 [K02904]
  NMY3_01950: 50S ribosomal protein L30P [K02907]
